Organism: Chlorocebus sabaeus
Source: Rat Genome Database Pathway Ontology annotations
Evidence codes: ISO sequence orthology

Genes annotated directly: ISO from SMPDB (13):
CMPK1, CTPS1, DCK, DCTD, NME1, NT5C, RRM1, RRM2, RRM2B, SLC28A1, SLC28A3, SLC29A1, TYMS

Pathway: gemcitabine pharmacokinetics pathway
The pathway of processing - absorption, distribution, metabolism or elimination of gemcitabine. Gemcitabine is a cytidine analogue administered as a prodrug for the treatment of certain cancers. The diphosphate form is an inhibitor of ribonucleotide reductases, essential enzymes of deoxyribonucleotide synthesis. Genetic variations can result in changes in the availability of the drug.
Identifier: PW:0000759
Parent terms: is a gemcitabine pathway
